Galactose metabolism in Spathaspora passalidarum NRRL Y-27907

Class: Carbohydrate metabolism. Proteins placed by automatic annotation (unreviewed entries).

Member: galactokinase (EC 2.7.1.6). Genes: GAL1 (SPAPADRAFT_57927, G3AF28)
  alpha-D-galactose + ATP = alpha-D-galactose 1-phosphate + ADP + H(+) [RHEA:13553]
Member: UDP-glucose--hexose-1-phosphate uridylyltransferase (EC 2.7.7.12). Genes: GAL7 (SPAPADRAFT_57930, G3AF32)
  alpha-D-galactose 1-phosphate + UDP-alpha-D-glucose = alpha-D-glucose 1-phosphate + UDP-alpha-D-galactose [RHEA:13989]
